MapMan bin: RNA processing > pre-mRNA splicing > spliceosome-associated non-snRNP MOS4-associated complex (MAC) > core components > component PRL1/MAC2
Species: Zea mays
Database: MapMan bin assignment (PLAZA 5.0)
Identifier: 16.2.5.1.3
Parent bin: RNA processing > pre-mRNA splicing > spliceosome-associated non-snRNP MOS4-associated complex (MAC) > core components

Genes assigned to this bin (1):
- LOC100282926 (uncharacterized LOC100282926)
